Clade-specific metabolism > Brassicaceae > glucosinolate biosynthesis > benzenic and indolic core structure
Arabidopsis thaliana, MapMan bin assignment (PLAZA 5.0)

Identifier: 30.1.1.6
Parent bin: Clade-specific metabolism > Brassicaceae > glucosinolate biosynthesis
Child terms with annotated genes: Clade-specific metabolism > Brassicaceae > glucosinolate biosynthesis > benzenic and indolic core structure > phenylalanine N-monooxygenase (2); Clade-specific metabolism > Brassicaceae > glucosinolate biosynthesis > benzenic and indolic core structure > tryptophan N-monooxygenase (2); Clade-specific metabolism > Brassicaceae > glucosinolate biosynthesis > benzenic and indolic core structure > aldoxime oxidase (1); Clade-specific metabolism > Brassicaceae > glucosinolate biosynthesis > benzenic and indolic core structure > glutathione S-transferase (2); Clade-specific metabolism > Brassicaceae > glucosinolate biosynthesis > benzenic and indolic core structure > S-glycosyl transferase (1)

Clade-specific metabolism > Brassicaceae > glucosinolate biosynthesis > benzenic and indolic core structure > phenylalanine N-monooxygenase (2):
CYP79A2 CYP79A3P

Clade-specific metabolism > Brassicaceae > glucosinolate biosynthesis > benzenic and indolic core structure > tryptophan N-monooxygenase (2):
CYP79B2 CYP79B3

Clade-specific metabolism > Brassicaceae > glucosinolate biosynthesis > benzenic and indolic core structure > aldoxime oxidase (1):
- CYP83B1 (cytochrome P450, family 83, subfamily B, polypeptide 1)

Clade-specific metabolism > Brassicaceae > glucosinolate biosynthesis > benzenic and indolic core structure > glutathione S-transferase (2):
GSTF10 GSTF9

Clade-specific metabolism > Brassicaceae > glucosinolate biosynthesis > benzenic and indolic core structure > S-glycosyl transferase (1):
UGT74B1
